AGORA2 Bifidobacterium adolescentis ERR2230153: Starch and sucrose metabolism
Organism: Bifidobacterium adolescentis ERR2230153
27 reactions and 19 genes.

1. Alpha-Amylase, Extracellular (Strch1 -> Strch2) (AMY1e)
   8 H2O + starch, structure 1 (1,6-{7[1,4-Glc], 4[1,4-Glc]}) → 8 D-glucose + starch, structure 2 (1,6-{2[1,4-Glc], [1,4-Glc]})  (extracellular space)

2. Oligo-1, 6-Glucosidase (Strch2 ->Strch3), Extracellular (O16G2e)
   H2O + starch, structure 2 (1,6-{2[1,4-Glc], [1,4-Glc]}) → D-glucose + Maltose  (extracellular space)

3. Amylopectin hydrolysis (AMYLOPECTe)
   Amylopectin, 900 repeat units + 299 H2O → 300 maltotriose  (extracellular space)

4. amylose hydrolysis by alpha-1,4-amylase (AMYLe), EC 3.2.1.1
   amylose (n=300 repeat units, alpha-1,4-glc) + 199 H2O → 100 D-glucose + 100 Maltose  (extracellular space)

5. starch hydrolysis by alpha-1,4-amylase and alpha-1,6 pullulanase (AMYe), EC 3.2.1.1
   499 H2O + Resistant starch → 100 D-glucose + 100 Maltose + 300 maltotriose  (extracellular space)

6. 1,4-beta-D-Glucan glucohydrolase (BGLA), EC 3.2.1.21
   cellobiose + H2O → 2 D-glucose  (cytosol)
   Genes: ERR2230153.contigs.RAST.CDS.705 or ERR2230153.contigs.RAST.CDS.1191 or ERR2230153.contigs.RAST.CDS.381 or ERR2230153.contigs.RAST.CDS.490 or ERR2230153.contigs.RAST.CDS.157 or ERR2230153.contigs.RAST.CDS.158

7. beta-glucosidase (methyl-alpha-D-glucoside) (MADGBG), EC 3.2.1.21
   H2O + alpha-Methyl-D-glucoside ⇌ D-glucose + methanol  (cytosol)
   Genes: ERR2230153.contigs.RAST.CDS.381 or ERR2230153.contigs.RAST.CDS.1191 or ERR2230153.contigs.RAST.CDS.705 or ERR2230153.contigs.RAST.CDS.158 or ERR2230153.contigs.RAST.CDS.157 or ERR2230153.contigs.RAST.CDS.490

8. beta-glucosidase (MBDGBG), EC 3.2.1.21
   H2O + beta-Methylglucoside ⇌ D-glucose + methanol  (cytosol)
   Genes: ERR2230153.contigs.RAST.CDS.705 or ERR2230153.contigs.RAST.CDS.1191 or ERR2230153.contigs.RAST.CDS.381 or ERR2230153.contigs.RAST.CDS.490 or ERR2230153.contigs.RAST.CDS.158 or ERR2230153.contigs.RAST.CDS.157

9. Maltodextrin glucosidase (dextrin) (DEXTRINASE), EC 3.2.1.20
   Dextrin + 5 H2O → 6 D-glucose  (cytosol)
   Genes: ERR2230153.contigs.RAST.CDS.127

10. beta-fructofuranosidase (FFSD), EC 3.2.1.26
   H2O + Sucrose 6-phosphate → D-Fructose + D-Glucose 6-phosphate  (cytosol)
   Genes: ERR2230153.contigs.RAST.CDS.885 or ERR2230153.contigs.RAST.CDS.886

11. glycogen phosphorylase (GLCP)
   Glycogen + phosphate → D-Glucose 1-phosphate  (cytosol)
   Genes: ERR2230153.contigs.RAST.CDS.422

12. Isomaltose 6-alpha-D-glucanohydrolase (ISOMALT), EC 3.2.1.10
   H2O + Isomaltose, Brachiose → 2 D-glucose  (cytosol)
   Genes: ERR2230153.contigs.RAST.CDS.127

13. maltose-6-phosphate hydrolase (MALT6PH), EC 3.2.1.122
   H2O + Maltose 6-phosphate → D-Glucose 6-phosphate + D-glucose  (cytosol)

14. maltose trehalose isomerase (MTI), EC 5.4.99.16
   Trehalose ⇌ Maltose  (cytosol)
   Genes: ERR2230153.contigs.RAST.CDS.66

15. Amylomaltase (maltotriose) (AMALT1), EC 2.4.1.25
   Maltose + maltotriose → D-glucose + Maltotetraose  (cytosol)
   Genes: ERR2230153.contigs.RAST.CDS.68 or ERR2230153.contigs.RAST.CDS.1069

16. Amylomaltase (maltotetraose) (AMALT2), EC 2.4.1.25
   Maltose + Maltotetraose → D-glucose + maltopentaose  (cytosol)
   Genes: ERR2230153.contigs.RAST.CDS.68 or ERR2230153.contigs.RAST.CDS.1069

17. Amylomaltase (maltopentaose) (AMALT3), EC 2.4.1.25
   Maltose + maltopentaose → D-glucose + Maltohexaose  (cytosol)
   Genes: ERR2230153.contigs.RAST.CDS.68 or ERR2230153.contigs.RAST.CDS.1069

18. Amylomaltase (maltohexaose) (AMALT4), EC 2.4.1.25
   Maltose + Maltohexaose → D-glucose + maltoheptaose  (cytosol)
   Genes: ERR2230153.contigs.RAST.CDS.1069 or ERR2230153.contigs.RAST.CDS.68

19. Maltodextrin glucosidase (maltoheptaose) (MLTG5), EC 3.2.1.1
   H2O + maltoheptaose → D-glucose + Maltohexaose  (cytosol)
   Genes: ERR2230153.contigs.RAST.CDS.127

20. Maltodextrin glucosidase (maltohexaose) (MLTG4), EC 3.2.1.1
   H2O + Maltohexaose → D-glucose + maltopentaose  (cytosol)
   Genes: ERR2230153.contigs.RAST.CDS.127

21. Maltodextrin glucosidase (maltopentaose) (MLTG3), EC 3.2.1.1
   H2O + maltopentaose → D-glucose + Maltotetraose  (cytosol)
   Genes: ERR2230153.contigs.RAST.CDS.127

22. Maltodextrin glucosidase (maltotetraose) (MLTG2), EC 3.2.1.1
   H2O + Maltotetraose → D-glucose + maltotriose  (cytosol)
   Genes: ERR2230153.contigs.RAST.CDS.127

23. Maltodextrin Glucosidase (Maltotriose) (MLTG1), EC 3.2.1.20
   H2O + maltotriose → D-glucose + Maltose  (cytosol)
   Genes: ERR2230153.contigs.RAST.CDS.127

24. Alpha-Glucosidase (MALT), EC 3.2.1.20
   H2O + Maltose → 2 D-glucose  (cytosol)
   Genes: ERR2230153.contigs.RAST.CDS.127 or (ERR2230153.contigs.RAST.CDS.1795 or ERR2230153.contigs.RAST.CDS.69 or ERR2230153.contigs.RAST.CDS.1211) or ERR2230153.contigs.RAST.CDS.161

25. maltose O-acetyltransferase (MALTATr), EC 2.3.1.79
   Acetyl-CoA + Maltose ⇌ Acetyl-maltose + CoA  (cytosol)
   Genes: ERR2230153.contigs.RAST.CDS.888 or ERR2230153.contigs.RAST.CDS.1183

26. pullulane hydrolysis by alpha-1,6 pullulanase and alpha-amylase (PULLe), EC 3.2.1.41
   399 H2O + pullulan (n=1200 repeat units, alpha-1,4 and alph-1,6 bounds) → 400 maltotriose  (extracellular space)

27. trehalose-6-phosphate hydrolase (TRE6PH), EC 3.2.1.93
   H2O + alpha,alpha-Trehalose 6-phosphate → D-Glucose 6-phosphate + D-glucose  (cytosol)